Streptomycin biosynthesis in [Clostridiaceae] bacterium CIM:MAG 755 / [Clostridium] sp. CAG:230 (metagenomic species pangenome msp_0542)
Subsystem of Gut microbiome atlas model msp_0542, a genome-scale metabolic model of [Clostridiaceae] bacterium CIM:MAG 755 / [Clostridium] sp. CAG:230 (metagenomic species pangenome msp_0542). It holds 7 reactions.
The model file names no subsystems; reactions are grouped by the subsystem or pathway that their identifiers have in BiGG, VMH, KEGG or MetaCyc, so a group may be only a fragment of its pathway.

1. ATP:D-glucose 6-phosphotransferase, EC 2.7.1.1, 2.7.1.2
   ATP + D-Glucose => ADP + D-glucose-6-phosphate  (cytosol)

2. myo-Inositol:NAD+ 2-oxidoreductase, EC 1.1.1.18
   NADH + H+ + 2-Inosose => NAD + L-Inositol  (cytosol)

3. 1D-myo-Inositol 3-phosphate phosphahydrolase, EC 3.1.3.25
   H2O + Inositol 3-phosphate => Phosphate + H+ + L-Inositol  (cytosol)

4. dTTP:alpha-D-glucose-1-phosphate thymidylyltransferase, EC 2.7.7.24, 2.7.7.33
   Glucose-1-phosphate + TTP <=> PPi + dTDPglucose  (cytosol)

5. dTDPglucose 4,6-hydro-lyase, EC 4.2.1.46
   dTDPglucose => H2O + dTDP-4-oxo-6-deoxy-D-glucose  (cytosol)

6. dTDP-4-dehydro-6-deoxy-D-glucose 3,5-epimerase, EC 5.1.3.13
   dTDP-4-oxo-6-deoxy-D-glucose <=> dTDP-4-oxo-L-rhamnose  (cytosol)

7. dTDP-6-deoxy-L-mannose:NADP+ 4-oxidoreductase, EC 1.1.1.133
   NADPH + H+ + dTDP-4-oxo-L-rhamnose => NADP + dTDP-rhamnose  (cytosol)